L-cysteine biosynthesis in Clostridium chauvoei JF4335

Class: Amino-acid biosynthesis. Proteins placed by automatic annotation (unreviewed entries).

Sub-pathway: L-cysteine from L-serine
Step 1 of 2: serine O-acetyltransferase (EC 2.3.1.30). Genes: CCH01_21780 (S6FBV4)
  L-serine + acetyl-CoA = O-acetyl-L-serine + CoA [RHEA:24560]
Step 2 of 2: cysteine synthase (EC 2.5.1.47). Genes: CCH01_21790 (S6FP81)
  O-acetyl-L-serine + hydrogen sulfide = L-cysteine + acetate [RHEA:14829]
